Organism: Trifolium pratense
Source: MapMan bin assignment (PLAZA 5.0)

Genes assigned to this bin (2):
- TPR.G33888
- TPR.G20265

MapMan bin: RNA processing > pre-mRNA splicing > U2-type-intron-specific major spliceosome > U1 small nuclear ribonucleoprotein particle (snRNP) > accessory protein activities > pre-mRNA-processing protein (LUC7)
Identifier: 16.2.1.1.5.2
Parent bin: RNA processing > pre-mRNA splicing > U2-type-intron-specific major spliceosome > U1 small nuclear ribonucleoprotein particle (snRNP) > accessory protein activities
